# Non-homologous end-joining - Sphingopyxis fribergensis
KEGG pathway sphk03450
Organism: Sphingopyxis fribergensis (Prokaryotes > Bacteria > Alphaproteobacteria > Sphingopyxis)
Derived from the reference map by orthology, which does not show that the pathway is active here.
Class: Genetic Information Processing > Replication and repair

Nonhomologous end joining (NHEJ) eliminates DNA double-strand breaks (DSBs) by direct ligation. NHEJ involves binding of the KU heterodimer to double-stranded DNA ends, recruitment of DNA-PKcs (MRX complex in yeast), processing of ends, and recruitment of the DNA ligase IV (LIG4)-XRCC4 complex, which brings about ligation. A recent study shows that bacteria accomplish NHEJ using just two proteins (Ku and DNA ligase), whereas eukaryotes require many factors. NHEJ repairs DSBs at all stages of the cell cycle, bringing about the ligation of two DNA DSBs without the need for sequence homology, and so is error-prone.

## Genes
- SKP52_00835: Ku protein [K10979]
- SKP52_18620: Ku protein [K10979]
- SKP52_00815: DNA ligase D [K01971; EC 6.5.1.1]
- SKP52_18625: DNA ligase D [K01971; EC 6.5.1.1]
